Organism: Candidatus Nitronauta litoralis, genome GCA_015698285.1 (Other_Bacteria); 6 of 8 orthologous groups of one pathway present.

- UbiE, Ubiquinone/menaquinone biosynthesis C-methylase UbiE/MenG (COG2226): G3M70_00880 (QPJ63660.1, 237 aa), G3M70_03560 (QPJ61014.1, 260 aa), G3M70_06905 (QPJ61629.1, 240 aa), G3M70_09295 (QPJ63772.1, 41 aa), G3M70_09475 (QPJ62087.1, 269 aa), G3M70_10495 (QPJ62276.1, 326 aa), G3M70_10890 (QPJ62345.1, 205 aa), G3M70_12335 (QPJ62617.1, 263 aa), G3M70_13270 (QPJ62794.1, 238 aa), G3M70_14585 (QPJ63035.1, 503 aa), G3M70_16120 (QPJ63319.1, 254 aa), G3M70_16130 (QPJ63850.1, 326 aa), G3M70_16370 (QPJ63367.1, 260 aa), G3M70_17445 (QPJ63564.1, 248 aa), G3M70_17750 (QPJ63866.1, 351 aa)
- BioF, 7-keto-8-aminopelargonate synthetase (COG0156; EC 2.3.1.47): G3M70_06735 (QPJ61597.1, 393 aa), G3M70_12545 (QPJ63805.1, 427 aa), G3M70_16100 (QPJ63315.1, 380 aa)
  6-carboxyhexanoyl-[ACP] + L-alanine + H(+) = (8S)-8-amino-7-oxononanoate + holo-[ACP] + CO2
- BioA, Adenosylmethionine-8-amino-7-oxononanoate aminotransferase (COG0161; EC 2.6.1.62): G3M70_12515 (QPJ62652.1, 449 aa)
  (8S)-8-amino-7-oxononanoate + S-adenosyl-L-methionine = S-adenosyl-4-methylsulfanyl-2-oxobutanoate + (7R,8S)-7,8-diammoniononanoate
- BioD, Dethiobiotin synthetase (COG0132; EC 6.3.3.3): G3M70_12560 (QPJ62660.1, 237 aa)
  (7R,8S)-7,8-diammoniononanoate + CO2 + ATP = (4R,5S)-dethiobiotin + ADP + phosphate + 3 H(+)
- BioB, Biotin synthase (COG0502; EC 2.8.1.6): G3M70_04115 (QPJ61116.1, 341 aa)
  (4R,5S)-dethiobiotin + (sulfur carrier)-SH + 2 reduced [2Fe-2S]-[ferredoxin] + 2 S-adenosyl-L-methionine = (sulfur carrier)-H + biotin + 2 5'-deoxyadenosine + 2 L-methionine + 2 oxidized [2Fe-2S]-[ferredoxin]
- BirA2, Biotin-protein ligase (COG0340; EC 6.3.4.15): G3M70_14920 (QPJ63096.1, 262 aa)
  biotin + L-lysyl-[protein] + ATP = N(6)-biotinyl-L-lysyl-[protein] + AMP + diphosphate + H(+)
Not found in this genome: CypX (COG2124), BioW (COG1424)

Pathway or system: Biotin biosynthesis.
